Coenzyme M-coenzyme B heterodisulfide reduction in Archaeoglobus veneficus SNP6

Class: Cofactor metabolism. Proteins placed by automatic annotation (unreviewed entries).

Other members. Genes: Arcve_1563 (F2KPN5), Arcve_1567 (F2KPN9), Arcve_0424 (F2KPU9), Arcve_0425 (F2KPV0), Arcve_1076 (F2KT56), Arcve_1116 (F2KT96)
